Clusters of the STRING functional association network
Organism: Vigna angularis

Mixed, incl. Protein Networked (NET), actin-binding (NAB) domain, and Regulation of nucleus size: A0A0L9T9Q5, A0A0L9TDN6, A0A0L9TDS5, A0A0L9U7S3, A0A0L9UA64, A0A0L9UF95, A0A0L9UGS8, A0A0L9UH26, A0A0L9UUK6, A0A0L9UWS0, A0A0L9UY86, A0A0L9V7W8
Mixed, incl. Regulation of nucleus size, and ENT domain: A0A0L9TDN6, A0A0L9TDS5, A0A0L9U7S3, A0A0L9UH26, A0A0L9UWS0, A0A0L9V7W8
Mixed, incl. Protein Networked (NET), actin-binding (NAB) domain, and Nuclear microtubule: A0A0L9T5C6, A0A0L9T861, A0A0L9TQ30, A0A0L9UGW5, A0A0L9UIM0
Mixed, incl. Protein of unknown function DUF1191, and Fasciclin-like arabinogalactan protein: A0A0L9TBA7, A0A0L9TBC6, A0A0L9TH29, A0A0L9TKP7, A0A0L9TQI6, A0A0L9TU21, A0A0L9TU54, A0A0L9U7X8, A0A0L9UAG1, A0A0L9UAR6, A0A0L9UCY9, A0A0L9UDX7, A0A0L9UHM4, A0A0L9UK59, A0A0L9UUG0, A0A0L9UWD8, A0A0L9UX31, A0A0L9V0C0, A0A0L9V1J1, A0A0L9V530, A0A0L9V7V4, A0A0L9VDJ1, A0A0L9VJ15, A0A0L9VQM3, A0A0L9VSR1, A0A0L9VUF2
Mixed, incl. Fasciclin-like arabinogalactan protein, and Protein of unknown function DUF1191: A0A0L9TBA7, A0A0L9TBC6, A0A0L9TH29, A0A0L9TKP7, A0A0L9TU54, A0A0L9U7X8, A0A0L9UCY9, A0A0L9UDX7, A0A0L9UUG0, A0A0L9UX31, A0A0L9V0C0, A0A0L9V1J1, A0A0L9V530, A0A0L9V7V4, A0A0L9VDJ1, A0A0L9VQM3, A0A0L9VSR1
Mixed, incl. Fasciclin-like arabinogalactan protein, and Protein DMP: A0A0L9TBA7, A0A0L9TBC6, A0A0L9TH29, A0A0L9TKP7, A0A0L9UCY9, A0A0L9UDX7, A0A0L9UUG0, A0A0L9UX31, A0A0L9V0C0, A0A0L9V530, A0A0L9V7V4, A0A0L9VSR1
Mixed, incl. Fasciclin-like arabinogalactan protein, and Peptidoglycan binding: A0A0L9TBC6, A0A0L9UDX7, A0A0L9UUG0, A0A0L9UX31, A0A0L9V0C0, A0A0L9V530, A0A0L9VSR1
Mixed, incl. External side of plasma membrane, and Protein DMP: A0A0L9TBA7, A0A0L9TH29, A0A0L9TKP7, A0A0L9UCY9, A0A0L9V7V4
Mixed, incl. Pectin methyltransferase CGR2/3, and Ribosomal L18 of archaea, bacteria, mitoch. and chloroplast: A0A0L9TU21, A0A0L9UAR6, A0A0L9UHM4, A0A0L9VJ15, A0A0L9VUF2
Mixed, incl. Interactor of constitutive active ROPs, and Regulation of double-strand break repair via homologous recombination: A0A0L9T9L3, A0A0L9TNC7, A0A0L9UN87, A0A0L9UV38, A0A0L9V6G1
Mixed, incl. Cell junction assembly, and Plant non-specific lipid-transfer protein/Par allergen: A0A0L9T9S2, A0A0L9TDD0, A0A0L9TIA9, A0A0L9TK22, A0A0L9TNG3, A0A0L9TTP3, A0A0L9TYC8, A0A0L9UJS0, A0A0L9UNL3, A0A0L9UTQ6, A0A0L9UUR8, A0A0L9UUY1, A0A0L9UVE5, A0A0L9UVL9, A0A0L9UXH0, A0A0L9V451, A0A0L9V4V1, A0A0L9V5U3, A0A0L9VLP6
Mixed, incl. Cell junction assembly, and Fasciclin-like arabinogalactan protein, group A: A0A0L9T9S2, A0A0L9TDD0, A0A0L9TIA9, A0A0L9TK22, A0A0L9UUY1, A0A0L9UXH0, A0A0L9VLP6
Mixed, incl. mTERF, and Putative lipid-transfer protein DIR1-like: A0A0L9TNG3, A0A0L9TTP3, A0A0L9UVE5, A0A0L9UVL9, A0A0L9V5U3
Mostly uncharacterized, incl. LURP-one-related, and Pla a 1-like: A0A0L9T499, A0A0L9TBM0, A0A0L9TG89, A0A0L9TGK1, A0A0L9TK27, A0A0L9TPL0, A0A0L9TQ61, A0A0L9TR11, A0A0L9TU19, A0A0L9UAS4, A0A0L9UB92, A0A0L9UBP4, A0A0L9UC27, A0A0L9UP88, A0A0L9V8B4, A0A0L9VD45, A0A0L9VE95, A0A0L9VHB0, A0A0L9VQ20, A0A0L9VQR7
Mostly uncharacterized, incl. Pla a 1-like, and Transcription factor bHLH92/bHLH041-like: A0A0L9T499, A0A0L9TG89, A0A0L9TGK1, A0A0L9TPL0, A0A0L9TR11, A0A0L9UAS4, A0A0L9UB92, A0A0L9UC27, A0A0L9UP88, A0A0L9V8B4, A0A0L9VD45, A0A0L9VHB0, A0A0L9VQ20, A0A0L9VQR7
Mixed, incl. Domain of unknown function DUF4408, and Domain in FBox and BRCT domain containing plant proteins: A0A0L9TGK1, A0A0L9TR11, A0A0L9UB92, A0A0L9UC27, A0A0L9V8B4, A0A0L9VHB0, A0A0L9VQ20
Mostly uncharacterized, incl. Protein BIG GRAIN 1-like, and WEB family: A0A0L9T370, A0A0L9T5G7, A0A0L9TAP8, A0A0L9TK42, A0A0L9TNM9, A0A0L9TPR4, A0A0L9TRJ7, A0A0L9TS67, A0A0L9TXP7, A0A0L9U103, A0A0L9U375, A0A0L9UB38, A0A0L9UHK9, A0A0L9UKC1, A0A0L9ULS8, A0A0L9UMM5, A0A0L9UQV3, A0A0L9URL9, A0A0L9UTE6, A0A0L9UVP7, A0A0L9UVS4, A0A0L9UXL6, A0A0L9V250, A0A0L9V850, A0A0L9VAV9, A0A0L9VQ67
Mostly uncharacterized, incl. Protein BIG GRAIN 1-like, and Protein JASON: A0A0L9T370, A0A0L9T5G7, A0A0L9TS67, A0A0L9TXP7, A0A0L9U103, A0A0L9U375, A0A0L9UKC1, A0A0L9UMM5, A0A0L9UQV3, A0A0L9URL9, A0A0L9UVP7, A0A0L9UVS4, A0A0L9UXL6
Mixed, incl. Endosperm development, and Wall-associated receptor kinase C-terminal: A0A0L9TS67, A0A0L9U375, A0A0L9UKC1, A0A0L9UMM5, A0A0L9URL9, A0A0L9UVP7, A0A0L9UXL6
Mixed, incl. Protein BIG GRAIN 1-like, and Protein JASON: A0A0L9T370, A0A0L9T5G7, A0A0L9TXP7, A0A0L9U103, A0A0L9UQV3, A0A0L9UVS4
Mixed, incl. WEB family, and Protein BIG GRAIN 1-like: A0A0L9TAP8, A0A0L9TK42, A0A0L9TNM9, A0A0L9TPR4, A0A0L9TRJ7, A0A0L9UB38, A0A0L9UHK9, A0A0L9UTE6, A0A0L9V250, A0A0L9V850, A0A0L9VAV9, A0A0L9VQ67
Mixed, incl. Protein BIG GRAIN 1-like, and Protein BPS1, chloroplastic: A0A0L9TK42, A0A0L9TNM9, A0A0L9TRJ7, A0A0L9UTE6, A0A0L9V250
Mixed, incl. Ribosomal protein L23, and Cellularization: A0A0L9T4J9, A0A0L9T591, A0A0L9TB74, A0A0L9TDB2, A0A0L9TEG6, A0A0L9TGC4, A0A0L9TKM3, A0A0L9TKT0, A0A0L9TLH8, A0A0L9TML8, A0A0L9TSW8, A0A0L9TT18, A0A0L9U2G1, A0A0L9U424, A0A0L9UBR1, A0A0L9UFY3, A0A0L9UNY6, A0A0L9UNZ9, A0A0L9UR62, A0A0L9UTE5, A0A0L9UV70, A0A0L9UVS1, A0A0L9V7B1, A0A0L9VFZ6, A0A0L9VIK4, A0A0L9VJ81, A0A0L9VK52, A0A0L9VUU3, rpl23
Mostly uncharacterized, incl. Alpha-Amylase Inhibitors (AAI), Lipid Transfer (LT) and Seed Storage (SS) Protein, and Late embryogenesis abundant protein: A0A0L9T5A2, A0A0L9TAM7, A0A0L9TAV8, A0A0L9TF42, A0A0L9TFK9, A0A0L9TFQ1, A0A0L9TI68, A0A0L9TIZ3, A0A0L9TML4, A0A0L9TPX9, A0A0L9TS15, A0A0L9TT85, A0A0L9TTU7, A0A0L9TX21, A0A0L9TZX0, A0A0L9U011, A0A0L9U283, A0A0L9U3G6, A0A0L9U7Q7, A0A0L9U7R4, A0A0L9U875, A0A0L9U8N9, A0A0L9UIJ3, A0A0L9UJH9, A0A0L9UPL1, A0A0L9UQB0, A0A0L9URL6, A0A0L9UT93, A0A0L9UVC4, A0A0L9UVW6, A0A0L9V349, A0A0L9V7Q3, A0A0L9V883, A0A0L9V8R2, A0A0L9V8S7, A0A0L9V984, A0A0L9VB56, A0A0L9VDF4, A0A0L9VDH3, A0A0L9VGN3, A0A0L9VI56, A0A0L9VJT9, A0A0L9VLB9, A0A0L9VMP8, A0A0L9VN47, A0A0L9VRQ3, A0A0L9VRW2, A0A0L9VS85
Mostly uncharacterized, incl. Alpha-Amylase Inhibitors (AAI), Lipid Transfer (LT) and Seed Storage (SS) Protein, and Protein BRANCHLESS TRICHOME-like: A0A0L9T5A2, A0A0L9TAM7, A0A0L9TF42, A0A0L9TFQ1, A0A0L9TI68, A0A0L9TML4, A0A0L9TS15, A0A0L9TTU7, A0A0L9TZX0, A0A0L9U011, A0A0L9U283, A0A0L9U3G6, A0A0L9U8N9, A0A0L9UIJ3, A0A0L9UQB0, A0A0L9URL6, A0A0L9UVC4, A0A0L9UVW6, A0A0L9V7Q3, A0A0L9V883, A0A0L9V8R2, A0A0L9V8S7, A0A0L9V984, A0A0L9VB56, A0A0L9VDF4, A0A0L9VDH3, A0A0L9VI56, A0A0L9VJT9, A0A0L9VLB9, A0A0L9VS85
Mixed, incl. Alpha-Amylase Inhibitors (AAI), Lipid Transfer (LT) and Seed Storage (SS) Protein, and Protein BRANCHLESS TRICHOME-like: A0A0L9T5A2, A0A0L9TAM7, A0A0L9TF42, A0A0L9TI68, A0A0L9TML4, A0A0L9TS15, A0A0L9TZX0, A0A0L9U011, A0A0L9U283, A0A0L9U3G6, A0A0L9UIJ3, A0A0L9UQB0, A0A0L9URL6, A0A0L9UVC4, A0A0L9V7Q3, A0A0L9V883, A0A0L9V8R2, A0A0L9V984, A0A0L9VB56, A0A0L9VDF4, A0A0L9VDH3, A0A0L9VI56, A0A0L9VJT9, A0A0L9VS85
Mixed, incl. Alpha-Amylase Inhibitors (AAI), Lipid Transfer (LT) and Seed Storage (SS) Protein, and MADS SRF-like: A0A0L9TAM7, A0A0L9TML4, A0A0L9TS15, A0A0L9TZX0, A0A0L9U011, A0A0L9U3G6, A0A0L9UVC4, A0A0L9V883, A0A0L9V8R2, A0A0L9V984, A0A0L9VDF4, A0A0L9VS85
Alpha-Amylase Inhibitors (AAI), Lipid Transfer (LT) and Seed Storage (SS) Protein, and Positive chemotaxis: A0A0L9TML4, A0A0L9TZX0, A0A0L9U011, A0A0L9V8R2, A0A0L9VS85
Mixed, incl. Ribosomal protein L23, and Cellularization: A0A0L9T4J9, A0A0L9T591, A0A0L9TB74, A0A0L9TDB2, A0A0L9TGC4, A0A0L9TKM3, A0A0L9TKT0, A0A0L9TLH8, A0A0L9TML8, A0A0L9TT18, A0A0L9U2G1, A0A0L9UBR1, A0A0L9UFY3, A0A0L9UNZ9, A0A0L9UR62, A0A0L9UTE5, A0A0L9UV70, A0A0L9UVS1, A0A0L9VFZ6, A0A0L9VIK4, A0A0L9VJ81, A0A0L9VK52, A0A0L9VUU3, rpl23
Mostly uncharacterized, incl. Thioredoxin-like fold domain-containing protein MRL7/MRL7L, and Abscisic acid homeostasis: A0A0L9T5A2, A0A0L9TF42, A0A0L9TI68, A0A0L9U283, A0A0L9UIJ3, A0A0L9UQB0, A0A0L9URL6, A0A0L9V7Q3, A0A0L9VB56, A0A0L9VDH3, A0A0L9VI56, A0A0L9VJT9
Mixed, incl. Thioredoxin-like fold domain-containing protein MRL7/MRL7L, and Synthesis of Lipoxins (LX): A0A0L9T5A2, A0A0L9TI68, A0A0L9U283, A0A0L9UQB0, A0A0L9VB56, A0A0L9VJT9
Mostly uncharacterized, incl. Ribosomal protein L24, and Ribosomal protein L35: A0A0L9T4J9, A0A0L9T591, A0A0L9TB74, A0A0L9TDB2, A0A0L9TGC4, A0A0L9TLH8, A0A0L9TML8, A0A0L9UNZ9, A0A0L9UR62, A0A0L9UTE5, A0A0L9UV70, A0A0L9VIK4, A0A0L9VK52, A0A0L9VUU3
Mixed, incl. Protein DCL-like, and Protein NDR1-like: A0A0L9TFQ1, A0A0L9TTU7, A0A0L9U8N9, A0A0L9UVW6, A0A0L9V8S7, A0A0L9VLB9
Mixed, incl. Cadmium ion homeostasis, and Protein EMSY-LIKE, plant: A0A0L9TAV8, A0A0L9TFK9, A0A0L9TIZ3, A0A0L9TPX9, A0A0L9TT85, A0A0L9TX21, A0A0L9U7Q7, A0A0L9U7R4, A0A0L9U875, A0A0L9UJH9, A0A0L9UPL1, A0A0L9UT93, A0A0L9V349, A0A0L9VGN3, A0A0L9VMP8, A0A0L9VN47, A0A0L9VRQ3, A0A0L9VRW2
Mixed, incl. Ribosomal protein L24, and Organellar large ribosomal subunit: A0A0L9T591, A0A0L9TDB2, A0A0L9TGC4, A0A0L9TML8, A0A0L9UV70, A0A0L9VK52
Mixed, incl. Protein RICE SALT SENSITIVE 3-like, and Transcription factor bHLH95-like, basic helix-loop-helix domain: A0A0L9TAV8, A0A0L9TIZ3, A0A0L9TPX9, A0A0L9TT85, A0A0L9TX21, A0A0L9U7Q7, A0A0L9U875, A0A0L9UPL1, A0A0L9V349, A0A0L9VGN3, A0A0L9VRQ3, A0A0L9VRW2
Mixed, incl. Protein RICE SALT SENSITIVE 3-like, and Dirigent protein: A0A0L9TIZ3, A0A0L9TPX9, A0A0L9U7Q7, A0A0L9V349, A0A0L9VRQ3
Transcription factor bHLH95-like, basic helix-loop-helix domain, and Heavy metal-associated isoprenylated plant protein 4/7/8/17/18/19: A0A0L9TT85, A0A0L9TX21, A0A0L9UPL1, A0A0L9VGN3, A0A0L9VRW2
Mixed, incl. Intron homing, and DNA repair RAD52-like protein: A0A0L9TQ86, A0A0L9V3M8, A0A0L9V6C1, A0A0L9V6E1, A0A0L9V8I2, A0A0L9VDR6, A0A0L9VDZ7, A0A0L9VEQ6, A0A0L9VEV5, A0A0L9VV42
Domain X, and DNA repair RAD52-like protein: A0A0L9TQ86, A0A0L9V3M8, A0A0L9V6C1, A0A0L9V8I2, A0A0L9VEQ6
